Protein translocation > nucleus > nucleocytoplasmic transport
Oryza sativa Japonica Group, MapMan bin assignment (MapMan store resource 541)

Identifier: 23.5.2
Parent bin: Protein translocation > nucleus
Child terms with annotated genes: Protein translocation > nucleus > nucleocytoplasmic transport > nuclear transport receptor activities (18); Protein translocation > nucleus > nucleocytoplasmic transport > cargo adaptor activities (4); Protein translocation > nucleus > nucleocytoplasmic transport > RAN GTPase cycle (6)

Protein translocation > nucleus > nucleocytoplasmic transport > nuclear transport receptor activities (18):
- LOC4325820 (protein HASTY 1)
- LOC9271256 (uncharacterized LOC9271256)
- LOC_Os04g59494
- LOC4344385 (uncharacterized LOC4344385)
- LOC4327779 (exportin-2)
- LOC9270745 (transportin MOS14)
- LOC4340740 (uncharacterized LOC4340740)
- LOC4351174 (importin beta-like SAD2 homolog)
- LOC4348897 (uncharacterized LOC4348897)
- LOC4352566 (importin subunit beta-1)
- LOC4350677 (transportin MOS14)
- LOC4333453 (uncharacterized LOC4333453)
- LOC4351168 (importin beta-like SAD2 homolog)
- LOC4343885 (exportin-T-like)
- LOC4343696 (uncharacterized LOC4343696)
- LOC4333825 (uncharacterized LOC4333825)
- LOC4338508 (importin subunit beta-1)
- LOC4332526 (importin subunit beta-1)

Protein translocation > nucleus > nucleocytoplasmic transport > cargo adaptor activities (4):
LOC4326488, LOC4327117, LOC4337853, LOC4344355

Protein translocation > nucleus > nucleocytoplasmic transport > RAN GTPase cycle (6):
- LOC4332513 (ran-binding protein 1 homolog a)
- LOC4338501 (ran-binding protein 1 homolog c)
- LOC4339487 (RAN GTPase-activating protein 1)
- LOC4339683 (GTP-binding nuclear protein Ran-2-like)
- LOC4346137 (nuclear transport factor 2-like)
- LOC9266942 (GTP-binding nuclear protein Ran-3)
